Tyrosine, Tryptophan, and Phenylalanine Metabolism in Microbacterium mangrovi MUSC 115
Subsystem of EMBL GEMs Microbacterium mangrovi MUSC 115, a genome-scale metabolic model of Microbacterium mangrovi MUSC 115. It holds 19 reactions and 22 genes.
The model file names no subsystems; reactions are grouped by the subsystem or pathway that their identifiers have in BiGG, VMH, KEGG or MetaCyc, so a group may be only a fragment of its pathway.

1. 3-deoxy-D-arabino-heptulosonate 7-phosphate synthetase, EC 2.5.1.54
   D-Erythrose 4-phosphate + H2O + Phosphoenolpyruvate => 2-Dehydro-3-deoxy-D-arabino-heptonate 7-phosphate + Phosphate  (cytosol)
   Genes: WP_039400595.1

2. 3-dehydroquinate synthase, EC 4.2.3.4
   2-Dehydro-3-deoxy-D-arabino-heptonate 7-phosphate => 3-Dehydroquinate + Phosphate  (cytosol)
   Genes: WP_039396836.1

3. 3-dehydroquinate dehydratase, irreversible, EC 4.2.1.10
   3-Dehydroquinate => 3-Dehydroshikimate + H2O  (cytosol)
   Genes: WP_039398073.1

4. Shikimate dehydrogenase, EC 1.1.1.282
   3-Dehydroshikimate + H+ + Nicotinamide adenine dinucleotide phosphate - reduced <=> Nicotinamide adenine dinucleotide phosphate + Shikimate  (cytosol)
   Genes: WP_039394465.1 or WP_039396831.1 or WP_039398078.1

5. Shikimate kinase, EC 2.7.1.71
   ATP + Shikimate => ADP + H+ + Shikimate 5-phosphate  (cytosol)
   Genes: WP_052226433.1

6. 3-phosphoshikimate 1-carboxyvinyltransferase, EC 2.5.1.19
   Phosphoenolpyruvate + Shikimate 5-phosphate <=> 5-O-(1-Carboxyvinyl)-3-phosphoshikimate + Phosphate  (cytosol)
   Genes: WP_039397837.1

7. Chorismate synthase, EC 4.2.3.5
   5-O-(1-Carboxyvinyl)-3-phosphoshikimate => Chorismate + Phosphate  (cytosol)
   Genes: WP_039396837.1

8. Anthranilate synthase, EC 4.1.3.27
   Chorismate + L-Glutamine => Anthranilate + L-Glutamate + H+ + Pyruvate  (cytosol)
   Genes: WP_039396101.1 or WP_039397364.1

9. Anthranilate phosphoribosyltransferase, EC 2.4.2.18
   Anthranilate + 5-Phospho-alpha-D-ribose 1-diphosphate => Diphosphate + N-(5-Phospho-D-ribosyl)anthranilate  (cytosol)
   Genes: WP_039400499.1

10. Phosphoribosylanthranilate isomerase (irreversible), EC 5.3.1.24
   N-(5-Phospho-D-ribosyl)anthranilate => 1-(2-Carboxyphenylamino)-1-deoxy-D-ribulose 5-phosphate  (cytosol)
   Genes: WP_039401771.1

11. Indole-3-glycerol-phosphate synthase, EC 4.1.1.48
   1-(2-Carboxyphenylamino)-1-deoxy-D-ribulose 5-phosphate + H+ => C'-(3-Indolyl)-glycerol 3-phosphate + CO2 + H2O  (cytosol)
   Genes: WP_039396755.1

12. Tryptophan synthase (indoleglycerol phosphate), EC 4.2.1.20
   C'-(3-Indolyl)-glycerol 3-phosphate + L-Serine => Glyceraldehyde 3-phosphate + H2O + L-Tryptophan  (cytosol)
   Genes: WP_039396754.1 and WP_052226429.1

13. Tryptophan synthase (indoleglycerol phosphate), EC 4.2.1.20
   C'-(3-Indolyl)-glycerol 3-phosphate => Glyceraldehyde 3-phosphate + Indole  (cytosol)
   Genes: WP_039396754.1 and WP_052226429.1

14. Tryptophan synthase (indole), EC 4.2.1.20
   Indole + L-Serine => H2O + L-Tryptophan  (cytosol)
   Genes: WP_039396754.1 and WP_052226429.1

15. Phenylalanine transaminase, EC 2.6.1.9
   2-Oxoglutarate + L-Phenylalanine <=> L-Glutamate + Phenylpyruvate  (cytosol)
   Genes: WP_039396906.1 or WP_039398633.1 or WP_039399307.1

16. Tyrosine transaminase, EC 2.6.1.1, 2.6.1.5, 2.6.1.57
   2-Oxoglutarate + L-Tyrosine <=> 3-(4-Hydroxyphenyl)pyruvate + L-Glutamate  (cytosol)
   Genes: WP_039396906.1 or WP_039398633.1

17. Chorismate mutase, EC 5.4.99.5
   Chorismate => Prephenate  (cytosol)
   Genes: WP_039402201.1

18. Prephenate dehydrogenase, EC 1.3.1.12
   Nicotinamide adenine dinucleotide + Prephenate => 3-(4-Hydroxyphenyl)pyruvate + CO2 + Nicotinamide adenine dinucleotide - reduced  (cytosol)
   Genes: WP_039396112.1 or WP_039402201.1

19. Prephenate dehydratase, EC 4.2.1.91
   H+ + Prephenate => CO2 + H2O + Phenylpyruvate  (cytosol)
   Genes: WP_039398875.1

Genes: WP_039400499.1, WP_039396101.1, WP_039397364.1, WP_039402201.1, WP_039396837.1, WP_039400595.1, WP_039396836.1, WP_039398073.1, WP_039396755.1, WP_039396906.1, WP_039398633.1, WP_039399307.1, WP_039396112.1, WP_039398875.1, WP_039401771.1, WP_039397837.1, WP_039394465.1, WP_039396831.1, WP_039398078.1, WP_052226433.1, WP_039396754.1, WP_052226429.1